One subsystem of fwgem Scytosiphon promiscuus MALE, a genome-scale metabolic model of Scytosiphon promiscuus: 6 reactions and 4 genes.

reaction | equation | compartment | EC | gene rule | PMID
Chorismate hydroxymutase | chorismate <=> isochorismate | cytosol | - | (S_promiscuus_M_contig20_5868_1) or (S_promiscuus_M_contig1_622_1) | -
2-succinyl-5-enolpyruvyl-6-hydroxy-3-cyclohexene-1-carboxylate | H+ + isochorismate + 2-oxoglutarate => 2-succinyl-5-enolpyruvoyl-6-hydroxy-3-cyclohexene-1-carboxylate + CO2 | cytosol | - | S_promiscuus_M_contig20_5868_1 | -
2-succinyl-6-hydroxy-2,4-cyclohexadiene-1-carboxylate synthase | 2-succinyl-5-enolpyruvoyl-6-hydroxy-3-cyclohexene-1-carboxylate => (1R,6R)-6-hydroxy-2-succinylcyclohexa-2,4-diene-1-carboxylate + pyruvate | cytosol | - | S_promiscuus_M_contig20_5868_1 | -
O-succinylbenzoate-CoA synthase | (1R,6R)-6-hydroxy-2-succinylcyclohexa-2,4-diene-1-carboxylate => 2-succinylbenzoate + H2O | cytosol | - | S_promiscuus_M_contig20_5868_1 | -
O-Succinylbenzoate:CoA ligase (AMP-forming) | 2-succinylbenzoate + CoA + ATP => 4-(2'-carboxyphenyl)-4-oxobutyryl-CoA + AMP + diphosphate | cytosol | - | S_promiscuus_M_contig48_13993_1 | -
rxn05024 | H+ + 4-(2'-carboxyphenyl)-4-oxobutyryl-CoA => 1,4-dihydroxy-2-naphthoyl-CoA + H2O | cytosol | - | S_promiscuus_M_contig71_17609_1 | -

Genes: S_promiscuus_M_contig20_5868_1, S_promiscuus_M_contig1_622_1, S_promiscuus_M_contig71_17609_1, S_promiscuus_M_contig48_13993_1

Subsystem: 2-carboxy-1,4-naphthoquinol biosynthesis